Fructose and mannose metabolism in Thermophagus xiamenensis HS1
Subsystem of EMBL GEMs Thermophagus xiamenensis HS1, a genome-scale metabolic model of Thermophagus xiamenensis HS1. It holds 3 reactions and 2 genes.
The model file names no subsystems; reactions are grouped by the subsystem or pathway that their identifiers have in BiGG, VMH, KEGG or MetaCyc, so a group may be only a fragment of its pathway.

1. Mannose 1 phosphate guanylyltransferase, EC 2.7.7.13
   GTP + H+ + D-Mannose 1-phosphate -> GDP-D-mannose + Diphosphate  (cytosol)
   Genes: WP_010528455.1

2. L-rhamnose transport via proton symport
   H+ [extracellular space] + L-Rhamnose [extracellular space] -> H+ [cytosol] + L-Rhamnose [cytosol]
   Genes: WP_010528124.1

3. D sorbitol dehydrogenase  D fructose producing, EC 1.1.1.15
   NAD+ + D-Sorbitol -> D-Fructose + H+ + NADH  (cytosol)